Pathway: Tryptophan metabolism - Halomonas sp. R57-5
KEGG pathway ham00380
Organism: Halomonas sp. R57-5 (Prokaryotes > Bacteria > other Gammaproteobacteria > Halomonas)
Projected from a reference pathway through KEGG orthologs, so not all of it need apply to this organism.
Class: Metabolism > Amino acid metabolism

[Reactions]
- L-Tryptophan => L-Formylkynurenine. L-Tryptophan + Oxygen <=> L-Formylkynurenine (R00678, EC 1.13.11.11). Catalysed by tryptophan 2,3-dioxygenase: HALO2783.
- L-Formylkynurenine => L-Kynurenine. L-Formylkynurenine + H2O <=> Formate + L-Kynurenine (R01959, EC 3.5.1.9). Catalysed by arylformamidase: HALO2785, HALO3250.
- 3-Hydroxy-L-kynurenine => 3-Hydroxyanthranilate. 3-Hydroxy-L-kynurenine + H2O <=> 3-Hydroxyanthranilate + L-Alanine (R02668, EC 3.7.1.3). Catalysed by kynureninase: HALO2784.
- 3-Hydroxyanthranilate => Cinnavalininate. 2 3-Hydroxyanthranilate + 4 Oxygen <=> Cinnavalininate + 2 Superoxide + 2 Hydrogen peroxide + 2 H+ (R02670, EC 1.11.1.21, 1.11.1.6). Catalysed by catalase: HALO3418; catalase-peroxidase: HALO0534.
- Indole-3-acetaldehyde => Indole-3-acetate. Indole-3-acetaldehyde + NAD+ + H2O <=> Indole-3-acetate + NADH + H+ (R02678, EC 1.2.1.3). Catalysed by aldehyde dehydrogenase (NAD+): HALO0617, HALO0639, HALO0036.
- (Indol-3-yl)acetamide => Indole-3-acetate. (Indol-3-yl)acetamide + H2O <=> Indole-3-acetate + Ammonia (R03096, EC 3.5.1.4). Catalysed by amidase: HALO3066, HALO0115, HALO0788.
- 3-Indoleacetonitrile => Indole-3-acetate. 3-Indoleacetonitrile + 2 H2O <=> Indole-3-acetate + Ammonia (R03093, EC 3.5.5.1). Catalysed by nitrilase: HALO0519.
- L-Formylkynurenine => Formylanthranilate. L-Formylkynurenine + H2O <=> Formylanthranilate + L-Alanine (R03936, EC 3.7.1.3). Catalysed by kynureninase: HALO2784.
- Formylanthranilate => Anthranilate. Formylanthranilate + H2O <=> Formate + Anthranilate (R00988, EC 3.5.1.9). Catalysed by arylformamidase: HALO2785, HALO3250.
- L-Kynurenine => Anthranilate. L-Kynurenine + H2O <=> Anthranilate + L-Alanine (R00987, EC 3.7.1.3). Catalysed by kynureninase: HALO2784.
- 2-Oxoadipate => Glutaryl-CoA. 2-Oxoadipate + CoA + NAD+ <=> Glutaryl-CoA + CO2 + NADH + H+ (R01933, EC 1.2.1.-). Catalysed by dihydrolipoyl dehydrogenase: HALO3396, HALO0584; 2-oxoglutarate dehydrogenase E2 component (dihydrolipoamide succinyltransferase): HALO3397.
- Glutaryl-CoA => Crotonoyl-CoA. Glutaryl-CoA + Electron-transferring flavoprotein <=> Crotonoyl-CoA + Reduced electron-transferring flavoprotein + CO2 (R02488, EC 1.3.8.6). Catalysed by glutaryl-CoA dehydrogenase: HALO3857.
- Crotonoyl-CoA => (S)-3-Hydroxybutanoyl-CoA. (S)-3-Hydroxybutanoyl-CoA <=> Crotonoyl-CoA + H2O (R03026, EC 4.2.1.17). Catalysed by 3-hydroxyacyl-CoA dehydrogenase / enoyl-CoA hydratase / 3-hydroxybutyryl-CoA epimerase / enoyl-CoA isomerase: HALO1935.
- (S)-3-Hydroxybutanoyl-CoA => Acetoacetyl-CoA. (S)-3-Hydroxybutanoyl-CoA + NAD+ <=> Acetoacetyl-CoA + NADH + H+ (R01975, EC 1.1.1.35). Catalysed by 3-hydroxyacyl-CoA dehydrogenase / enoyl-CoA hydratase / 3-hydroxybutyryl-CoA epimerase / enoyl-CoA isomerase: HALO1935.
- Acetoacetyl-CoA => Acetyl-CoA. 2 Acetyl-CoA <=> CoA + Acetoacetyl-CoA (R00238, EC 2.3.1.9). Catalysed by acetyl-CoA C-acetyltransferase: HALO0096, HALO1910, HALO1927, HALO4196.
- 5-Hydroxy-N-formylkynurenine => 5-Hydroxykynurenine. 5-Hydroxy-N-formylkynurenine + H2O <=> 5-Hydroxykynurenine + Formate (R04911, EC 3.5.1.9). Catalysed by arylformamidase: HALO2785, HALO3250.
- 5-Hydroxyindoleacetaldehyde => 5-Hydroxyindoleacetate. 5-Hydroxyindoleacetaldehyde + NAD+ + H2O <=> 5-Hydroxyindoleacetate + H+ + NADH (R04903, EC 1.2.1.3). Catalysed by aldehyde dehydrogenase (NAD+): HALO0617, HALO0639, HALO0036.
